Protein modification > glycosylation > N-linked glycosylation > dolichol-phosphate-linked oligosaccharide precursor assembly > alpha-1,2-mannosyltransferase *(ALG11)
Solanum tuberosum, MapMan bin assignment (Mercator4 v7, UniTato)

Identifier: 18.1.1.4.5
Parent bin: Protein modification > glycosylation > N-linked glycosylation > dolichol-phosphate-linked oligosaccharide precursor assembly

Genes assigned to this bin (1):
- Soltu.DM.10G019820
